One subsystem of EMBL GEMs Streptomyces purpureus KA281, a genome-scale metabolic model of Streptomyces purpureus KA281: 4 reactions and 1 gene.
The model file names no subsystems; reactions are grouped by the subsystem or pathway that their identifiers have in BiGG, VMH, KEGG or MetaCyc, so a group may be only a fragment of its pathway.

reaction | equation | compartment | EC | gene rule | PMID
DCPDPS | Farnesyl diphosphate + 7 Isopentenyl diphosphate => 7 Diphosphate + (E,E,E,E,E,E,E,Z,Z) Decaprenyl diphosphate | cytosol | - | - | -
UDPDPS2 | Isopentenyl diphosphate + (E,E,E,E,E,E,E,Z,Z) Decaprenyl diphosphate => Diphosphate + Undecaprenyl diphosphate | cytosol | - | WP_019886139.1 | -
Decaprenyl synthase | Farnesyl diphosphate + 7 Isopentenyl diphosphate => 7 Diphosphate + All trans Decaprenyl diphosphate | cytosol | 2.5.1.91 | - | -
Undecaprenyl-diphosphate synthase | Isopentenyl diphosphate + All trans Decaprenyl diphosphate => Diphosphate + Undecaprenyl diphosphate | cytosol | - | WP_019886139.1 | -

Subsystem: Polyprenyl Metabolism